Menaquinone biosynthesis in Acetilactobacillus jinshanensis HSLZ-75

Genome GCF_004359375.1 (Bacilli); 4 of 12 orthologous groups present.

- MenH, 2-succinyl-6-hydroxy-2,4-cyclohexadiene-1-carboxylate synthase (COG0596; EC 4.2.99.20): ELX58_RS01105 (WP_133441340.1, 305 aa)
- FadM, 1,4-dihydroxy-2-naphthoyl-CoA hydrolase (COG0824; EC 3.1.2.28): ELX58_RS02635 (WP_236747698.1, 140 aa)
- Add, 6-amino-6-deoxyfutalosine deaminase (COG1816; EC 3.5.4.40): ELX58_RS02690 (WP_133441629.1, 342 aa)
- MtnN, Futalosine hydrolase (COG0775; EC 3.2.2.26): ELX58_RS01800 (WP_236747710.1, 222 aa)
Not found in this genome: MenF (COG1169), MenD (COG1165), MenC (COG1441), MenE/FadK (COG0318), MenB (COG0447), MenA (COG1575), MqnA (COG1427), MqnD (COG2107)
